Streptomycin biosynthesis - Pseudomonas atacamensis
KEGG pathway pata00521
Organism: Pseudomonas atacamensis (Prokaryotes > Bacteria > other Gammaproteobacteria > Pseudomonas)
Derived from the reference map by orthology, which does not show that the pathway is active here.
Class: Metabolism > Biosynthesis of other secondary metabolites

Streptomycin is an aminocyclitol-aminoglycoside antibiotic produced by Streptomyces griseus. Streptomycin consists of aminocyclitol (streptidine), 6-deoxyhexose (streptose), and N-methyl-L-glucosamine moieties, which are formed by independent biosynthetic pathways. All of the moieties are derived from D-glucose. The streptidine moiety is synthesized via myo-inositol, which is then oxidized at C-1 and transaminated to give scyllo-inosamine. After phosphorylation, the compound is transamidinated by arginine. The same procedure is repeated at the C-3 position. The streptose moiety is made from D-glucose via a dTDP-glucose pathway. The exact biosynthetic route for the N-methyl-L-glucosamine moiety is unknown, though the biosynthetic gene cluster have been proposed.

## dTDP-L-Rha biosynthesis, Glc-1P => dTDP-L-Rha (module M00793, complete in this genome)
1. D-Glucose 1-phosphate => dTDP-glucose. dTTP + D-Glucose 1-phosphate <=> Diphosphate + dTDP-glucose (R02328, EC 2.7.7.24). Catalysed by glucose-1-phosphate thymidylyltransferase: rfbA (JWU58_08585).
2. dTDP-glucose => dTDP-4-oxo-6-deoxy-D-glucose. dTDP-glucose <=> dTDP-4-oxo-6-deoxy-D-glucose + H2O (R06513, EC 4.2.1.46). Catalysed by dTDP-glucose 4,6-dehydratase: rfbB (JWU58_08575).
3. dTDP-4-oxo-6-deoxy-D-glucose <=> dTDP-4-dehydro-beta-L-rhamnose (R06514, EC 5.1.3.13). Catalysed by dTDP-4-dehydrorhamnose 3,5-epimerase: rfbC (JWU58_20075), rfbC (JWU58_25960).
4. dTDP-4-dehydro-beta-L-rhamnose => dTDP-L-rhamnose. dTDP-L-rhamnose + NADP+ <=> dTDP-4-dehydro-beta-L-rhamnose + NADPH + H+ (R02777, EC 1.1.1.133). Catalysed by dTDP-4-dehydrorhamnose reductase: JWU58_03890, rfbD (JWU58_08580).

## Further reactions
D-Glucose 1-phosphate <=> D-Glucose 6-phosphate (R08639, EC 5.4.2.2). Catalysed by phosphoglucomutase: JWU58_12955; phosphomannomutase / phosphoglucomutase: JWU58_01455.
1D-myo-Inositol 3-phosphate => myo-Inositol. 1D-myo-Inositol 3-phosphate + H2O <=> myo-Inositol + Orthophosphate (R01187, EC 3.1.3.25). Catalysed by myo-inositol-1(or 4)-monophosphatase: JWU58_05930.
D-Glucose => D-Glucose 6-phosphate. ATP + D-Glucose <=> ADP + D-Glucose 6-phosphate (R00299, EC 2.7.1.2). Catalysed by glucokinase: JWU58_07110.

## Compounds on the reference map, across all species
D-Glucose; D-Glucose 6-phosphate; D-Glucose 1-phosphate; myo-Inositol; Streptomycin; dTDP-4-dehydro-beta-L-rhamnose; 2,4,6/3,5-Pentahydroxycyclohexanone; dTDP-glucose; Streptidine 6-phosphate; Streptomycin 6-phosphate; 1-Amino-1-deoxy-scyllo-inositol; Dihydrostreptomycin 6-phosphate; 1-Amino-1-deoxy-scyllo-inositol 4-phosphate; 1-Guanidino-1-deoxy-scyllo-inositol 4-phosphate; 1D-1-Guanidino-3-amino-1,3-dideoxy-scyllo-inositol; dTDP-L-rhamnose; dTDP-L-dihydrostreptose; 1D-myo-Inositol 3-phosphate; 1-Guanidino-1-deoxy-scyllo-inositol; 1D-1-Guanidino-1-deoxy-3-dehydro-scyllo-inositol; O-(1->4)-alpha-L-Dihydrostreptosyl-streptidine 6-phosphate; NDP-N-methyl-L-glucosamine; N1-Amidinostreptamine 6-phosphate; dTDP-4-oxo-6-deoxy-D-glucose

## Modules complete in this genome
dTDP-L-Rha biosynthesis, Glc-1P => dTDP-L-Rha (M00793)

## Related pathways
Polyketide sugar unit biosynthesis
